Protein translocation > nucleus > nucleocytoplasmic transport > nuclear pore complex (NPC) > outer ring > scaffold nucleoporin (NUP160)
Marchantia polymorpha, MapMan bin assignment (PLAZA 5.0)

Identifier: 23.5.1.1.1.1
Parent bin: Protein translocation > nucleus > nucleocytoplasmic transport > nuclear pore complex (NPC) > outer ring

Genes assigned to this bin (1):
- Mapoly0008s0081
